Organism: Arenimonas donghaensis DSM 18148 = HO3-R19. Proteins placed by automatic annotation (unreviewed entries).

Sub-pathway: 2-amino-4-hydroxy-6-hydroxymethyl-7,8-dihydropteridine diphosphate from 7,8-dihydroneopterin triphosphate
Step 3 of 4: dihydroneopterin aldolase (EC 4.1.2.25); 7,8-dihydroneopterin epimerase (EC 5.1.99.8). Genes: folB (N788_12715, A0A087MHY6)
  7,8-dihydroneopterin = 6-hydroxymethyl-7,8-dihydropterin + glycolaldehyde [RHEA:10540]
  7,8-dihydroneopterin = 7,8-dihydromonapterin [RHEA:45328]

Sub-pathway: 7,8-dihydrofolate from 2-amino-4-hydroxy-6-hydroxymethyl-7,8-dihydropteridine diphosphate and 4-aminobenzoate
Step 1 of 2: dihydropteroate synthase (EC 2.5.1.15). Genes: N788_08225 (A0A087MF03)
  (7,8-dihydropterin-6-yl)methyl diphosphate + 4-aminobenzoate = 7,8-dihydropteroate + diphosphate [RHEA:19949]
Step 2 of 2: tetrahydrofolate synthase (EC 6.3.2.17); dihydrofolate synthase (EC 6.3.2.12). Genes: N788_04000 (A0A087MIT1)
  (6S)-5,6,7,8-tetrahydrofolyl-(gamma-L-Glu)(n) + L-glutamate + ATP = (6S)-5,6,7,8-tetrahydrofolyl-(gamma-L-Glu)(n+1) + ADP + phosphate + H(+) [RHEA:10580]
  7,8-dihydropteroate + L-glutamate + ATP = 7,8-dihydrofolate + ADP + phosphate + H(+) [RHEA:23584]
  10-formyltetrahydrofolyl-(gamma-L-Glu)(n) + L-glutamate + ATP = 10-formyltetrahydrofolyl-(gamma-L-Glu)(n+1) + ADP + phosphate + H(+) [RHEA:51904]
  (6R)-5,10-methylenetetrahydrofolyl-(gamma-L-Glu)(n) + L-glutamate + ATP = (6R)-5,10-methylenetetrahydrofolyl-(gamma-L-Glu)(n+1) + ADP + phosphate + H(+) [RHEA:51912]

Sub-pathway: 5,6,7,8-tetrahydrofolate from 7,8-dihydrofolate
Step 1 of 1: dihydrofolate reductase (EC 1.5.1.3). Genes: N788_10930 (A0A087MJZ0)
  (6S)-5,6,7,8-tetrahydrofolate + NADP(+) = 7,8-dihydrofolate + NADPH + H(+) [RHEA:15009]

Not placed at a step:
Other members. Genes: N788_12710 (A0A087MHY5), N788_09440 (A0A087MKK5)

Pathway: tetrahydrofolate biosynthesis (cofactor biosynthesis) in Arenimonas donghaensis DSM 18148 = HO3-R19.
